One subsystem of EMBL GEMs Anaerobacillus arseniciselenatis DSM 15340, a genome-scale metabolic model of Anaerobacillus arseniciselenatis DSM 15340: 15 reactions and 1 gene.
The model file names no subsystems; reactions are grouped by the subsystem or pathway that their identifiers have in BiGG, VMH, KEGG or MetaCyc, so a group may be only a fragment of its pathway.

1. 3-methylbutanoic acid transport via diffusion (extracellular to periplasm)
   3-Methylbutanoic acid [extracellular space] <=> 3-Methylbutanoic acid [periplasm]
   Genes: WP_071313702.1

2. 4-hydroxybenzaldehyde transport via diffusion (extracellular to periplasm)
   4-Hydroxybenzaldehyde [extracellular space] <=> 4-Hydroxybenzaldehyde [periplasm]
   Genes: WP_071313702.1

3. Arsenate transporter (extracellular to periplasm)
   Arsenate [extracellular space] <=> Arsenate [periplasm]
   Genes: WP_071313702.1

4. Butanol transport via diffusion (extracellular to periplasm)
   Butanol [extracellular space] <=> Butanol [periplasm]
   Genes: WP_071313702.1

5. Benzaldehyde transport via diffusion (Extra-organism to periplasm)
   Benzaldehyde [periplasm] <=> Benzaldehyde [extracellular space]
   Genes: WP_071313702.1

6. Fe-enterobactin transport via ton system (extracellular)
   Fe-enterobactin [extracellular space] + H+ [periplasm] => H+ [cytosol] + Fe-enterobactin [periplasm]

7. Guanine transport via diffusion (extracellular to periplasm)
   Guanine [extracellular space] <=> Guanine [periplasm]
   Genes: WP_071313702.1

8. Bicarbonate transport via diffusion (extracellular to periplasm)
   Bicarbonate [extracellular space] <=> Bicarbonate [periplasm]

9. Nitrogen exchange, diffusion (extra-organism to periplasm)
   Nitrogen [extracellular space] <=> Nitrogen [periplasm]
   Genes: WP_071313702.1

10. Oxalate:Formate antiporter (extracellular to periplasm)
   Oxalate [extracellular space] <=> Oxalate [periplasm]
   Genes: WP_071313702.1

11. Protoheme transport irreversible out via diffusion (periplasm to extracellular)
   Protoheme [periplasm] => Protoheme [extracellular space]

12. Propanol transport via diffusion (extracellular to periplasm)
   1-Propanol [extracellular space] <=> 1-Propanol [periplasm]
   Genes: WP_071313702.1

13. Salmochelin S4 Fe III transport via ton system extracellular
   H+ [periplasm] + Salmochelin-S4-Fe-III [extracellular space] => H+ [cytosol] + Salmochelin-S4-Fe-III [periplasm]

14. Toluene  outer membrane porin transport
   Toluene [extracellular space] <=> Toluene [periplasm]
   Genes: WP_071313702.1

15. Tetradecenoate transport via facilitated irreversible diffusion (extracellular to periplasm)
   Tetradecenoate (n-C14:1) [extracellular space] => Tetradecenoate (n-C14:1) [periplasm]

Subsystem: Transport, Outer Membrane